RNA biosynthesis > transcriptional regulation > transcription factor (SRS)
Calamus simplicifolius, MapMan bin assignment (PLAZA 5.0)

Identifier: 15.5.45
Parent bin: RNA biosynthesis > transcriptional regulation

Genes assigned to this bin (6):
CALSI_Maker00010530, CALSI_Maker00011965, CALSI_Maker00015089, CALSI_Maker00025621, CALSI_Maker00045887, CALSI_Maker00045890
